A KEGG organism pathway
Organism: Variovorax sp. PMC12 (Prokaryotes > Bacteria > Betaproteobacteria > Variovorax)
The steps and any description are KEGG's general ones. This genome's genes are matched to them by orthology.

[Reaction sequence 1 (genes listed for only part of it)]
Step 1: Hydroxyproline <=> cis-4-Hydroxy-D-proline (R03296, EC 5.1.1.8). Catalysed by 4-hydroxyproline epimerase: C4F17_19450.
Step 2: cis-4-Hydroxy-D-proline => 1-Pyrroline-4-hydroxy-2-carboxylate. cis-4-Hydroxy-D-proline + Acceptor <=> 1-Pyrroline-4-hydroxy-2-carboxylate + Reduced acceptor (R11428, EC 1.5.99.-). Catalysed by D-hydroxyproline dehydrogenase subunit beta: C4F17_19455; D-hydroxyproline dehydrogenase subunit alpha: C4F17_19465; D-hydroxyproline dehydrogenase subunit gamma: C4F17_19460.
Step 3: 1-Pyrroline-4-hydroxy-2-carboxylate => 2,5-Dioxopentanoate. 1-Pyrroline-4-hydroxy-2-carboxylate + H2O <=> 2,5-Dioxopentanoate + Ammonia (R02280, EC 3.5.4.22). Catalysed by 1-pyrroline-4-hydroxy-2-carboxylate deaminase: C4F17_19440.
Step 4: 2,5-Dioxopentanoate => 2-Oxoglutarate. Reaction R00264. No gene is listed for this step.

[Further reactions]
  D-Arginine => 5-Guanidino-2-oxopentanoate. D-Arginine + Acceptor + H2O <=> 5-Guanidino-2-oxopentanoate + Ammonia + Reduced acceptor (R11018, EC 1.4.99.6). Catalysed by D-arginine dehydrogenase: C4F17_10650.
  D-Ornithine <=> 5-Amino-2-oxopentanoic acid. D-Ornithine + 2-Oxo acid <=> 5-Amino-2-oxopentanoic acid + D-Amino acid (R02459, EC 2.6.1.21). Catalysed by D-alanine transaminase: C4F17_21540.
  D-Arginine <=> 5-Guanidino-2-oxopentanoate. D-Arginine + 2-Oxo acid <=> 5-Guanidino-2-oxopentanoate + D-Amino acid (R02924, EC 2.6.1.21). Catalysed by D-alanine transaminase: C4F17_21540.
  L-Alanine <=> D-Alanine (R00401, EC 5.1.1.1). Catalysed by alanine racemase: alr (C4F17_17680).
  D-Alanine <=> Pyruvate. D-Alanine + 2-Oxoglutarate <=> Pyruvate + D-Glutamate (R01148, EC 2.6.1.21). Catalysed by D-alanine transaminase: C4F17_21540.
  D-Alanine => D-Alanyl-D-alanine. ATP + 2 D-Alanine <=> ADP + Orthophosphate + D-Alanyl-D-alanine (R01150, EC 6.3.2.4). Catalysed by D-alanine-D-alanine ligase: C4F17_14565.
  D-Alanine <=> Pyruvate. D-Amino acid + Pyruvate <=> 2-Oxo acid + D-Alanine (R01344, EC 2.6.1.21). Catalysed by D-alanine transaminase: C4F17_21540.
  L-Aspartate <=> D-Aspartate (R00491, EC 5.1.1.13). Catalysed by aspartate racemase: C4F17_10705, C4F17_15705, C4F17_27245.
  D-Glutamine => D-Glutamate. D-Glutamine + H2O <=> D-Glutamate + Ammonia (R01579, EC 3.5.1.2, 3.5.1.38). Catalysed by glutaminase: C4F17_18275; glutamin-(asparagin-)ase: C4F17_22310.
  D-Glutamate => UDP-N-acetylmuramoyl-L-alanyl-D-glutamate. ATP + UDP-N-acetylmuramoyl-L-alanine + D-Glutamate <=> ADP + Orthophosphate + UDP-N-acetylmuramoyl-L-alanyl-D-glutamate (R02783, EC 6.3.2.9). Catalysed by UDP-N-acetylmuramoylalanine--D-glutamate ligase: C4F17_14585.
  L-Glutamate <=> D-Glutamate (R00260, EC 5.1.1.3). Catalysed by glutamate racemase: murI (C4F17_07055).
  D-Phenylalanine => Phenylpyruvate. D-Phenylalanine + H2O + Quinone <=> Phenylpyruvate + Ammonia + Hydroquinone (R01374, EC 1.4.5.1). Catalysed by D-amino-acid dehydrogenase: C4F17_06625, C4F17_09825, C4F17_10715, C4F17_15465, C4F17_30010.
  D-Phenylalanine <=> Phenylpyruvate. D-Phenylalanine + 2-Oxoglutarate <=> Phenylpyruvate + D-Glutamate (R01582, EC 2.6.1.21). Catalysed by D-alanine transaminase: C4F17_21540.
  LL-2,6-Diaminoheptanedioate <=> meso-2,6-Diaminoheptanedioate (R02735, EC 5.1.1.7). Catalysed by diaminopimelate epimerase: C4F17_14675.
  meso-2,6-Diaminoheptanedioate => L-Lysine. meso-2,6-Diaminoheptanedioate <=> L-Lysine + CO2 (R00451, EC 4.1.1.20). Catalysed by diaminopimelate decarboxylase: lysA (C4F17_13400).
  D-Lysine => 6-Amino-2-oxohexanoate. D-Lysine + 2-Oxo acid <=> 6-Amino-2-oxohexanoate + D-Amino acid (R02851, EC 2.6.1.21). Catalysed by D-alanine transaminase: C4F17_21540.

This pathway is D-Amino acid metabolism - Variovorax sp. PMC12.
KEGG pathway vam00470
Class: Metabolism > Metabolism of other amino acids
